2290935.3 (emmamglass/ProbioticsAndWomensHealth): Cyanoamino acid metabolism
Organism: Parabacteroides acidifaciens
3 reactions and 10 genes.
The model file names no subsystems; reactions are grouped by the subsystem or pathway that their identifiers have in BiGG, VMH, KEGG or MetaCyc, so a group may be only a fragment of its pathway.
The model names genes by KEGG entries, such as abac:LuPra_05588. These are probably homologs, not this organism's own genes.

reaction | equation | compartment | EC | gene rule | PMID
rxn02791_c: (5-Glutamyl)-peptide:amino-acid 5-glutamyltransferase | L-3-Cyanoalanine + L-Glutamate <=> gamma-Glutamyl-beta-cyanoalanine + H2O | cytosol | 2.3.2.2 | abac:LuPra_05588 | -
rxn15343_c: (R)-Prunasin beta-D-glucohydrolase | H2O + (R)-Prunasin <=> Mandelonitrile + ALPHA-D-GLUCOSE | cytosol | 3.2.1.118 | bvs:BARVI_10635 or dys:G7050_11220 or cja:CJA_1140 or btho:Btheta7330_04370 or bun:Bun01g_09300 or parc:CI960_09755 or bfs:BF9343_2818 or salh:HMF8227_00894 or bcel:BcellWH2_02757 | -
rxn15387_c: amygdalin beta-glucosidase | (R)-Prunasin + ALPHA-D-GLUCOSE <=> (R)-Amygdalin + H2O | cytosol | 3.2.1.117 | bvs:BARVI_10635 or dys:G7050_11220 or cja:CJA_1140 or btho:Btheta7330_04370 or bun:Bun01g_09300 or parc:CI960_09755 or bfs:BF9343_2818 or salh:HMF8227_00894 or bcel:BcellWH2_02757 | -

Genes: abac:LuPra_05588, bvs:BARVI_10635, dys:G7050_11220, cja:CJA_1140, btho:Btheta7330_04370, bun:Bun01g_09300, parc:CI960_09755, bfs:BF9343_2818, salh:HMF8227_00894, bcel:BcellWH2_02757